Organism: Dorcoceras hygrometricum
Source: PlantRegMap
Method: promoter scan with the factor's binding motif, no further support

Genes with the motif in their promoter (418):
F511_00036, F511_00082, F511_00127, F511_00205, F511_00246, F511_00248, F511_00298, F511_00373, F511_00390, F511_00591, F511_00611, F511_00915, F511_01033, F511_01099, F511_01192, F511_01392, F511_01553, F511_01747, F511_01857, F511_01885, F511_01909, F511_01959, F511_02067, F511_02462, F511_02480,
F511_02819, F511_02944, F511_03024, F511_03050, F511_03120, F511_03356, F511_03531, F511_03561, F511_03628, F511_03683, F511_03705, F511_03789, F511_03994, F511_04254, F511_04413, F511_04453, F511_04546, F511_04573, F511_04609, F511_04617, F511_04798, F511_04895, F511_05003, F511_05096, F511_05112,
F511_05114, F511_05169, F511_05182, F511_05431, F511_05451, F511_05631, F511_05934, F511_05947, F511_06086, F511_06164, F511_06190, F511_06191, F511_06290, F511_06309, F511_06310, F511_06369, F511_06454, F511_06482, F511_06534, F511_06564, F511_06771, F511_06779, F511_06903, F511_06916, F511_07015,
F511_07165, F511_07461, F511_07668, F511_07798, F511_07808, F511_08072, F511_08252, F511_08265, F511_08341, F511_08412, F511_08414, F511_08472, F511_09059, F511_09158, F511_09173, F511_09316, F511_09318, F511_09443, F511_09709, F511_09711, F511_09733, F511_09840, F511_09910, F511_10082, F511_10108,
F511_10304, F511_10426, F511_10474, F511_10499, F511_10520, F511_10609, F511_10621, F511_10653, F511_10690, F511_10700, F511_10746, F511_10818, F511_11009, F511_11153, F511_11255, F511_11331, F511_11576, F511_11690, F511_11796, F511_11906, F511_11954, F511_12062, F511_12132, F511_12425, F511_12603,
F511_12625, F511_12672, F511_12677, F511_12678, F511_12682, F511_12719, F511_12872, F511_13010, F511_13073, F511_13078, F511_13295, F511_13351, F511_13363, F511_13457, F511_13512, F511_13514, F511_13551, F511_13570, F511_13636, F511_13678, F511_13945, F511_14051, F511_14126, F511_14167, F511_14273,
F511_14328, F511_14594, F511_14608, F511_14663, F511_14739, F511_14744, F511_14818, F511_14886, F511_15126, F511_15405, F511_15601, F511_15954, F511_15974, F511_16085, F511_16444, F511_16558, F511_16570, F511_16644, F511_16713, F511_16838, F511_17319, F511_17374, F511_17406, F511_17451, F511_17463,
F511_17562, F511_17644, F511_17680, F511_17705, F511_17844, F511_17972, F511_18089, F511_18198, F511_18210, F511_18246, F511_18253, F511_18423, F511_18507, F511_18583, F511_18623, F511_18637, F511_18769, F511_18801, F511_18979, F511_19016, F511_19017, F511_19044, F511_19117, F511_19313, F511_19426,
F511_19523, F511_19831, F511_19862, F511_19904, F511_20032, F511_20088, F511_20322, F511_20364, F511_20392, F511_20400, F511_20401, F511_20767, F511_20875, F511_20935, F511_20950, F511_21018, F511_21063, F511_21187, F511_21333, F511_21367, F511_21436, F511_21475, F511_21660, F511_21725, F511_21755,
F511_21944, F511_22022, F511_22209, F511_22300, F511_22431, F511_22492, F511_22668, F511_22990, F511_23044, F511_23080, F511_23095, F511_23252, F511_23540, F511_23675, F511_23693, F511_24271, F511_24329, F511_24449, F511_24450, F511_24498, F511_24727, F511_24753, F511_24824, F511_24912, F511_25002,
F511_25222, F511_25414, F511_25598, F511_25699, F511_25830, F511_25858, F511_25905, F511_25954, F511_26060, F511_26167, F511_26189, F511_26386, F511_26736, F511_26757, F511_26791, F511_26815, F511_26946, F511_27297, F511_27308, F511_27349, F511_27428, F511_27644, F511_27646, F511_27772, F511_27825,
F511_27964, F511_28169, F511_28313, F511_28456, F511_28833, F511_28843, F511_29245, F511_29323, F511_29370, F511_29457, F511_29555, F511_29572, F511_29591, F511_29691, F511_29852, F511_30055, F511_30068, F511_30093, F511_30095, F511_30175, F511_30213, F511_30361, F511_30420, F511_30427, F511_30466,
F511_30516, F511_30854, F511_30916, F511_30964, F511_31142, F511_31255, F511_31282, F511_31477, F511_31493, F511_32179, F511_32202, F511_32206, F511_32248, F511_32367, F511_32386, F511_32539, F511_32758, F511_32829, F511_32870, F511_33107, F511_33123, F511_33261, F511_33436, F511_33723, F511_33744,
F511_33752, F511_33883, F511_33992, F511_34006, F511_34180, F511_34181, F511_34248, F511_34378, F511_34418, F511_34456, F511_34748, F511_35597, F511_35625, F511_35729, F511_35825, F511_35943, F511_35976, F511_36012, F511_36211, F511_36250, F511_36498, F511_36651, F511_37039, F511_37054, F511_37063,
F511_37092, F511_37246, F511_37282, F511_37310, F511_37348, F511_37462, F511_37603, F511_37615, F511_37619, F511_37663, F511_37784, F511_37849, F511_38181, F511_38233, F511_38423, F511_38557, F511_38746, F511_38877, F511_39011, F511_39015, F511_39289, F511_39305, F511_39673, F511_40088, F511_40147,
F511_40275, F511_40381, F511_40896, F511_40939, F511_41121, F511_41458, F511_41507, F511_41585, F511_41631, F511_41878, F511_41938, F511_41952, F511_41966, F511_42023, F511_42076, F511_42115, F511_42205, F511_42524, F511_42581, F511_42721, F511_42768, F511_42888, F511_43111, F511_43246, F511_43370,
F511_43662, F511_43888, F511_43966, F511_44016, F511_44057, F511_44351, F511_44415, F511_44465, F511_44730, F511_44831, F511_44862, F511_44867, F511_45217, F511_45403, F511_45966, F511_46026, F511_46702, F511_46898

Regulon: F511_10646 targets
